L-serine biosynthesis in Halanaeroarchaeum sulfurireducens

Class: Amino-acid biosynthesis. Proteins placed by automatic annotation (unreviewed entries).

Sub-pathway: L-serine from 3-phospho-D-glycerate
Step 1 of 3: phosphoglycerate dehydrogenase (EC 1.1.1.95). Genes: serA2 (HLASF_2150, A0A0F7PBQ9)
  (2R)-3-phosphoglycerate + NAD(+) = 3-phosphooxypyruvate + NADH + H(+) [RHEA:12641]

Not placed at a step:
Other members. Genes: pspH2 (HLASF_2151, A0A0F7PD10)
